A KEGG organism pathway
Organism: Bacillus halotolerans (Prokaryotes > Bacteria > Bacilli > Bacillus)
Genes are placed on KEGG's reference pathway by orthology. The organism may not use every step.
Only part of this genome's gene assignments is listed here.

## Reactions
- L-Tyrosine <=> 3-(4-Hydroxyphenyl)pyruvate. L-Tyrosine + 2-Oxoglutarate <=> 3-(4-Hydroxyphenyl)pyruvate + L-Glutamate (R00734, EC 2.6.1.1). Catalysed by aspartate aminotransferase: DIC78_20290; aspartate aminotransferase: DIC78_04850.
- Tyramine => 4-Hydroxyphenylacetaldehyde. Tyramine + H2O + Oxygen <=> 4-Hydroxyphenylacetaldehyde + Ammonia + Hydrogen peroxide (R02382, EC 1.4.3.4). Catalysed by monoamine oxidase: DIC78_21280.
- Succinate semialdehyde => Succinate. Succinate semialdehyde + NAD+ + H2O <=> Succinate + NADH + H+ (R00713, EC 1.2.1.16). Catalysed by succinate-semialdehyde dehydrogenase / glutarate-semialdehyde dehydrogenase: DIC78_08005.
- Succinate semialdehyde => Succinate. Succinate semialdehyde + NADP+ + H2O <=> Succinate + NADPH + H+ (R00714, EC 1.2.1.16, 1.2.1.79). Catalysed by succinate-semialdehyde dehydrogenase / glutarate-semialdehyde dehydrogenase: DIC78_08005.
- Dopamine => 3,4-Dihydroxyphenylacetaldehyde. Dopamine + H2O + Oxygen <=> 3,4-Dihydroxyphenylacetaldehyde + Ammonia + Hydrogen peroxide (R04300, EC 1.4.3.4). Catalysed by monoamine oxidase: DIC78_21280.
- 3-Methoxytyramine => 3-Methoxy-4-hydroxyphenylacetaldehyde. 3-Methoxytyramine + H2O + Oxygen <=> 3-Methoxy-4-hydroxyphenylacetaldehyde + Hydrogen peroxide + Ammonia (R04890, EC 1.4.3.4). Catalysed by monoamine oxidase: DIC78_21280.
- L-Noradrenaline => 3,4-Dihydroxymandelaldehyde. L-Noradrenaline + H2O + Oxygen <=> 3,4-Dihydroxymandelaldehyde + Ammonia + Hydrogen peroxide (R02532, EC 1.4.3.4). Catalysed by monoamine oxidase: DIC78_21280.
- L-Normetanephrine => 3-Methoxy-4-hydroxyphenylglycolaldehyde. L-Normetanephrine + H2O + Oxygen <=> 3-Methoxy-4-hydroxyphenylglycolaldehyde + Ammonia + Hydrogen peroxide (R04893, EC 1.4.3.4). Catalysed by monoamine oxidase: DIC78_21280.
- L-Adrenaline => 3,4-Dihydroxymandelaldehyde. L-Adrenaline + H2O + Oxygen <=> 3,4-Dihydroxymandelaldehyde + Methylamine + Hydrogen peroxide (R02919, EC 1.4.3.4). Catalysed by monoamine oxidase: DIC78_21280.
- L-Metanephrine => 3-Methoxy-4-hydroxyphenylglycolaldehyde. L-Metanephrine + H2O + Oxygen <=> 3-Methoxy-4-hydroxyphenylglycolaldehyde + Hydrogen peroxide + Methylamine (R04894, EC 1.4.3.4). Catalysed by monoamine oxidase: DIC78_21280.
- 3,4-Dihydroxyphenylethyleneglycol <=> 3,4-Dihydroxymandelaldehyde. 3,4-Dihydroxyphenylethyleneglycol + NAD+ <=> 3,4-Dihydroxymandelaldehyde + NADH + H+ (R04880, EC 1.1.1.1). Catalysed by S-(hydroxymethyl)glutathione dehydrogenase / alcohol dehydrogenase: DIC78_05285, DIC78_08285.

This pathway is Tyrosine metabolism - Bacillus halotolerans.
KEGG pathway bht00350
Class: Metabolism > Amino acid metabolism
